D-ribose degradation in Colletotrichum orbiculare MAFF 240422

Class: Carbohydrate metabolism. Proteins placed by automatic annotation (unreviewed entries).

Sub-pathway: D-ribose 5-phosphate from beta-D-ribopyranose
Step 2 of 2: ribokinase (EC 2.7.1.15). Genes: rbk1 (Cob_v000769, N4UZJ7)
  D-ribose + ATP = D-ribose 5-phosphate + ADP + H(+) [RHEA:13697]
